Organism: Pseudoponticoccus marisrubri. Proteins placed by automatic annotation (unreviewed entries).

Member: phosphatidylglycerol--prolipoprotein diacylglyceryl transferase (EC 2.5.1.145). Genes: lgt (AVJ23_17375, A0A0W7WFR9)
  L-cysteinyl-[prolipoprotein] + a 1,2-diacyl-sn-glycero-3-phospho-(1'-sn-glycerol) = an S-1,2-diacyl-sn-glyceryl-L-cysteinyl-[prolipoprotein] + sn-glycerol 1-phosphate + H(+) [RHEA:56712]

Pathway: lipoprotein biosynthesis (diacylglyceryl transfer) (protein modification) in Pseudoponticoccus marisrubri.
